Protein glycosylation in Phytomonospora endophytica

Class: Protein modification. Proteins placed by automatic annotation (unreviewed entries).

Other members. Genes: HNR73_007629 (A0A841FR10)
